UDP-N-acetyl-alpha-D-glucosamine biosynthesis in Geovibrio thiophilus

Class: Nucleotide-sugar biosynthesis. Proteins placed by automatic annotation (unreviewed entries).

Sub-pathway: UDP-N-acetyl-alpha-D-glucosamine from N-acetyl-alpha-D-glucosamine 1-phosphate
Step 1 of 1: UDP-N-acetylglucosamine diphosphorylase (EC 2.7.7.23); glucosamine-1-phosphate N-acetyltransferase (EC 2.3.1.157). Genes: glmU (EP073_01235, A0A410JV75)
  N-acetyl-alpha-D-glucosamine 1-phosphate + UTP + H(+) = UDP-N-acetyl-alpha-D-glucosamine + diphosphate [RHEA:13509]
  alpha-D-glucosamine 1-phosphate + acetyl-CoA = N-acetyl-alpha-D-glucosamine 1-phosphate + CoA + H(+) [RHEA:13725]
